2819369.3 (emmamglass/ProbioticsAndWomensHealth): Sphingolipid metabolism
Organism: Capnocytophaga bilenii
3 reactions and 6 genes.
The model file names no subsystems; reactions are grouped by the subsystem or pathway that their identifiers have in BiGG, VMH, KEGG or MetaCyc, so a group may be only a fragment of its pathway.
Identifiers like clk:CGC53_04860 are KEGG genes, often of other species, which seem to stand in for this genome's matching genes.

- LacCer + H2O <-> alpha-D-Galactose + Glucocerebroside in the cytosol. R06099 (EC 3.2.1.23), encoded by clk:CGC53_04860 or alus:STSP2_02529 or clk:CGC53_05385 or sur:STAUR_1759.
- Glucocerebroside + H2O <-> Ceramide + ALPHA-D-GLUCOSE in the cytosol. D-Glucosyl-N-acylsphingosine glucohydrolase (EC 3.2.1.45), encoded by cspu:CGC55_12160.
- Cerebroside + 5-acetamido-3,5-dideoxy-D-glycero-beta-D-galacto-non-2-ulopyranosonate <-> GM4 + H2O in the cytosol. Acylneuraminyl hydrolase (EC 3.2.1.18), encoded by capf:FOC45_07280.